Helicobacter pylori PMSS1
=========================

Carbohydrate-active enzymes of this genome, by CAZy family (locus or protein name [GenBank protein]).
Taxonomy ID: 1431450
Lineage: cellular organisms; Bacteria; Pseudomonadati; Campylobacterota; Epsilonproteobacteria; Campylobacterales; Helicobacteraceae; Helicobacter; Helicobacter pylori
Glycoside Hydrolases (GH) in 3 proteins; GlycosylTransferases (GT) in 27 proteins; Carbohydrate Esterases (CE) in 1 proteins; Carbohydrate-Binding Modules (CBM) in 1 proteins

GH23 (1): HPYLPMSS1_00852 (SlT) [AQM72330.1]
GH23+CBM50 (1): HPYLPMSS1_01517 (MltD) [AQM72955.1]
GH33 (1): HPYLPMSS1_00784 [AQM72264.1]
GT2 (1): HPYLPMSS1_00097 [AQM71602.1]
GT4 (1): HPYLPMSS1_00972 (MgtA) [AQM72439.1]
GT8 (7): HPYLPMSS1_00196 (Rfaj_2) (fragment) [AQM71698.1]; HPYLPMSS1_01342 [AQM72787.1]; HPYLPMSS1_00197 (fragment) [AQM71699.1]; HPYLPMSS1_01047 [AQM72506.1]; HPYLPMSS1_00151 (Rfaj_1) [AQM71655.1]; HPYLPMSS1_01046 [AQM72505.1]; HPYLPMSS1_00673 (fragment) [AQM72154.1]
GT9 (4): HPYLPMSS1_00268 (RfaC) [AQM71765.1]; HPYLPMSS1_01235 [AQM72684.1]; HPYLPMSS1_01136 (RfaF) [AQM72593.1]; HPYLPMSS1_00441 [AQM71934.1]
GT10 (1): HPYLPMSS1_00858 (FutB) [AQM72336.1]
GT11 (1): HPYLPMSS1_00089 (FutC) [AQM71594.1]
GT19 (1): HPYLPMSS1_00467 (LpxB) [AQM71960.1]
GT25 (4): HPYLPMSS1_00826 [AQM72304.1]; HPYLPMSS1_00530 [AQM72020.1]; HPYLPMSS1_00825 [AQM72303.1]; HPYLPMSS1_00509 (Lex1) [AQM71999.1]
GT28 (1): HPYLPMSS1_01101 (MurG) [AQM72559.1]
GT30 (1): HPYLPMSS1_00939 (WaaA) [AQM72410.1]
GT51 (1): HPYLPMSS1_00802 (MrcA) [AQM72281.1]
GT119 (2): HPYLPMSS1_00594 [AQM72082.1]; HPYLPMSS1_01504 (FtsW) [AQM72942.1]
GT121 (1): HPYLPMSS1_00393 [AQM71887.1]
GTnc (1): HPYLPMSS1_00314 (fragment) [AQM71810.1]
CE11 (1): HPYLPMSS1_00379 (LpxC) [AQM71873.1]